# Exopolysaccharide biosynthesis - Methyloradius palustris
KEGG pathway mpau00543
Organism: Methyloradius palustris (Prokaryotes > Bacteria > Betaproteobacteria > Methyloradius)
The steps and any description are KEGG's general ones. This genome's genes are matched to them by orthology.
Only part of this genome's gene assignments is listed here.
Class: Metabolism > Glycan biosynthesis and metabolism

Genes:
* ZMTM_05070: hypothetical protein [K00640; EC 2.3.1.30]
* ZMTM_06510: serine acetyltransferase [K00640; EC 2.3.1.30]
* cysE (ZMTM_19240): serine acetyltransferase [K00640; EC 2.3.1.30]
